Cell wall organisation > hemicellulose > xyloglucan > biosynthesis > 1,2-alpha-fucosyltransferase (FUT)
Medicago truncatula, MapMan bin assignment (PLAZA 5.0)

Identifier: 21.2.1.1.4
Parent bin: Cell wall organisation > hemicellulose > xyloglucan > biosynthesis

Genes assigned to this bin (8):
Medtr1g090430, Medtr2g020730, Medtr3g037560, Medtr4g007220, Medtr4g007360, Medtr4g007380, Medtr4g108780, Medtr8g099865
